Organism: Luteibacter rhizovicinus DSM 16549. Proteins placed by automatic annotation (unreviewed entries).

Sub-pathway: dimethylallyl diphosphate from (2E)-4-hydroxy-3-methylbutenyl diphosphate
Step 1 of 1: 4-hydroxy-3-methylbut-2-enyl diphosphate reductase (EC 1.17.7.4). Genes: ispH (BJI69_01445, A0A0G9H791)
  isopentenyl diphosphate + 2 oxidized [2Fe-2S]-[ferredoxin] + H2O = (2E)-4-hydroxy-3-methylbut-2-enyl diphosphate + 2 reduced [2Fe-2S]-[ferredoxin] + 2 H(+) [RHEA:24488]
  dimethylallyl diphosphate + 2 oxidized [2Fe-2S]-[ferredoxin] + H2O = (2E)-4-hydroxy-3-methylbut-2-enyl diphosphate + 2 reduced [2Fe-2S]-[ferredoxin] + 2 H(+) [RHEA:24825]

Pathway: dimethylallyl diphosphate biosynthesis (isoprenoid biosynthesis) in Luteibacter rhizovicinus DSM 16549.
